Organism: Paenibacillus dendrobii. Proteins placed by automatic annotation (unreviewed entries).

Sub-pathway: D-ribose 5-phosphate from D-ribulose 5-phosphate (non-oxidative stage)
Step 1 of 1: ribose-5-phosphate isomerase (EC 5.3.1.6). Genes: rpiA (GRF59_08275, A0A7X3IGZ6)
  aldehydo-D-ribose 5-phosphate = D-ribulose 5-phosphate [RHEA:14657]

Sub-pathway: D-glyceraldehyde 3-phosphate and beta-D-fructose 6-phosphate from D-ribose 5-phosphate and D-xylulose 5-phosphate (non-oxidative stage)
Step 2 of 3: transaldolase (EC 2.2.1.2). Genes: fsa (GRF59_20820, A0A7X3IPW4), fsa (GRF59_18875, A0A7X3LHC4)
  D-sedoheptulose 7-phosphate + D-glyceraldehyde 3-phosphate = D-erythrose 4-phosphate + beta-D-fructose 6-phosphate [RHEA:17053]

Sub-pathway: D-ribulose 5-phosphate from D-glucose 6-phosphate (oxidative stage)
Step 1 of 3: glucose-6-phosphate dehydrogenase (NADP(+)) (EC 1.1.1.49); glucose-6-phosphate dehydrogenase [NAD(P)(+)] (EC 1.1.1.363). Genes: zwf (GRF59_13465, A0A7X3IJH3), zwf (GRF59_18880, A0A7X3LI23), zwf (GRF59_20830, A0A7X3LK43)
  D-glucose 6-phosphate + NADP(+) = 6-phospho-D-glucono-1,5-lactone + NADPH + H(+) [RHEA:15841]
Step 3 of 3: phosphogluconate dehydrogenase (NADP(+)-dependent, decarboxylating) (EC 1.1.1.44). Genes: gndA (GRF59_16230, A0A7X3IJN7), gndA (GRF59_18870, A0A7X3LIX8)
  6-phospho-D-gluconate + NADP(+) = D-ribulose 5-phosphate + CO2 + NADPH [RHEA:10116]

Pathway: pentose phosphate pathway (carbohydrate degradation) in Paenibacillus dendrobii.
